Acetyl-CoA biosynthesis in Niveomyces insectorum RCEF 264

Class: Metabolic intermediate biosynthesis. Proteins placed by automatic annotation (unreviewed entries).

Sub-pathway: acetyl-CoA from acetate
Step 1 of 2: acetate kinase (EC 2.7.2.1). Genes: SPI_09200 (A0A162I8M3)
  acetate + ATP = acetyl phosphate + ADP [RHEA:11352]
